One subsystem of EMBL GEMs Mycoplasma arginini HAZ145 1, a genome-scale metabolic model of Mycoplasma arginini HAZ145 1: 5 reactions and 3 genes.
The model file names no subsystems; reactions are grouped by the subsystem or pathway that their identifiers have in BiGG, VMH, KEGG or MetaCyc, so a group may be only a fragment of its pathway.

- Cys-Gly + H2O → L-Cysteine + Glycine in the cytosol. Alanyl aminopeptidase (cys-gly) (EC 3.4.13.18), encoded by MARG145_RS02080 [WP_060823425_1] or MARG145_RS02085 [WP_060823426_1].
- L-Cysteine → L-Alanine + Sulfur in the cytosol. Cysteine desulfurase, no gene assigned.
- H2O + Adenosine 3',5'-bisphosphate → AMP + Phosphate in the cytosol. 3',5'-bisphosphate nucleotidase (EC 3.1.3.7), no gene assigned.
- ATP + GTP + H2O + Sulfate → Adenosine 5'-phosphosulfate + GDP + Phosphate + Diphosphate in the cytosol. Sulfate adenyltransferase (EC 2.7.7.4), encoded by tuf [WP_004415386_1].
- Adenosine 5'-phosphosulfate + ATP → ADP + H+ + 3'-Phosphoadenylyl sulfate in the cytosol. Adenylyl-sulfate kinase (EC 2.7.1.25), no gene assigned.

Genes: MARG145_RS02080, MARG145_RS02085, tuf

Subsystem: Cysteine Metabolism